# Lipid metabolism > phytosterol biosynthesis > plant sterol pathway > sterol delta14 reductase

Organism: Cucumis sativus L.
Source: MapMan bin assignment (PLAZA 5.0)

Genes assigned to this bin (1):
- CsaV3_3G036770

Identifier: 5.5.1.3
Parent bin: Lipid metabolism > phytosterol biosynthesis > plant sterol pathway
